Peptidoglycan biosynthesis - Staphylococcus edaphicus
KEGG pathway seda00550
Organism: Staphylococcus edaphicus (Prokaryotes > Bacteria > Bacilli > Staphylococcus)
Derived from the reference map by orthology, which does not show that the pathway is active here.
Class: Metabolism > Glycan biosynthesis and metabolism

Reactions
- UDP-N-acetyl-alpha-D-glucosamine => UDP-N-acetyl-3-(1-carboxyvinyl)-D-glucosamine. Phosphoenolpyruvate + UDP-N-acetyl-alpha-D-glucosamine <=> UDP-N-acetyl-3-(1-carboxyvinyl)-D-glucosamine + Orthophosphate (R00660, EC 2.5.1.7). Catalysed by UDP-N-acetylglucosamine 1-carboxyvinyltransferase: MNY58_04075, murA (MNY58_04195).
- UDP-N-acetyl-3-(1-carboxyvinyl)-D-glucosamine => UDP-N-acetylmuramate. UDP-N-acetylmuramate + NAD+ <=> UDP-N-acetyl-3-(1-carboxyvinyl)-D-glucosamine + NADH + H+ (R03191, EC 1.3.1.98). Catalysed by UDP-N-acetylmuramate dehydrogenase: murB (MNY58_10720).
- UDP-N-acetylmuramate => UDP-N-acetylmuramoyl-L-alanine. ATP + UDP-N-acetylmuramate + L-Alanine <=> ADP + Orthophosphate + UDP-N-acetylmuramoyl-L-alanine (R03193, EC 6.3.2.8). Catalysed by UDP-N-acetylmuramate--alanine ligase: murC (MNY58_05885).
- UDP-N-acetylmuramoyl-L-alanine => UDP-N-acetylmuramoyl-L-alanyl-D-glutamate. ATP + UDP-N-acetylmuramoyl-L-alanine + D-Glutamate <=> ADP + Orthophosphate + UDP-N-acetylmuramoyl-L-alanyl-D-glutamate (R02783, EC 6.3.2.9). Catalysed by UDP-N-acetylmuramoylalanine--D-glutamate ligase: murD (MNY58_08710).
- UDP-N-acetylmuramoyl-L-alanyl-D-glutamate => UDP-N-acetylmuramoyl-L-alanyl-gamma-D-glutamyl-L-lysine. ATP + UDP-N-acetylmuramoyl-L-alanyl-D-glutamate + L-Lysine <=> ADP + Orthophosphate + UDP-N-acetylmuramoyl-L-alanyl-gamma-D-glutamyl-L-lysine (R02786, EC 6.3.2.7). Catalysed by UDP-N-acetylmuramoyl-L-alanyl-D-glutamate-L-lysine ligase: MNY58_09470.
- UDP-N-acetylmuramoyl-L-alanyl-gamma-D-glutamyl-L-lysine + D-Alanyl-D-alanine => UDPMurNAc(oyl-L-Ala-D-gamma-Glu-L-Lys-D-Ala-D-Ala). ATP + UDP-N-acetylmuramoyl-L-alanyl-gamma-D-glutamyl-L-lysine + D-Alanyl-D-alanine <=> ADP + Orthophosphate + UDPMurNAc(oyl-L-Ala-D-gamma-Glu-L-Lys-D-Ala-D-Ala) (R04573, EC 6.3.2.10). Catalysed by UDP-N-acetylmuramoyl-tripeptide--D-alanyl-D-alanine ligase: MNY58_04280.
- UDPMurNAc(oyl-L-Ala-D-gamma-Glu-L-Lys-D-Ala-D-Ala) + di-trans,poly-cis-Undecaprenyl phosphate => MurAc(oyl-L-Ala-D-gamma-Glu-L-Lys-D-Ala-D-Ala)-diphospho-undecaprenol. UDPMurNAc(oyl-L-Ala-D-gamma-Glu-L-Lys-D-Ala-D-Ala) + di-trans,poly-cis-Undecaprenyl phosphate <=> UMP + MurAc(oyl-L-Ala-D-gamma-Glu-L-Lys-D-Ala-D-Ala)-diphospho-undecaprenol (R05629, EC 2.7.8.13). Catalysed by phospho-N-acetylmuramoyl-pentapeptide-transferase: mraY (MNY58_08715).
- MurAc(oyl-L-Ala-D-gamma-Glu-L-Lys-D-Ala-D-Ala)-diphospho-undecaprenol => Undecaprenyl-diphospho-N-acetylmuramoyl-(N-acetylglucosamine)-L-alanyl-gamma-D-glutamyl-L-lysyl-D-alanyl-D-alanine. MurAc(oyl-L-Ala-D-gamma-Glu-L-Lys-D-Ala-D-Ala)-diphospho-undecaprenol + UDP-N-acetyl-alpha-D-glucosamine <=> Undecaprenyl-diphospho-N-acetylmuramoyl-(N-acetylglucosamine)-L-alanyl-gamma-D-glutamyl-L-lysyl-D-alanyl-D-alanine + UDP (R05662, EC 2.4.1.227). Catalysed by UDP-N-acetylglucosamine--N-acetylmuramyl-(pentapeptide) pyrophosphoryl-undecaprenol N-acetylglucosamine transferase: MNY58_07385.
- Undecaprenyl-diphospho-N-acetylmuramoyl-(N-acetylglucosamine)-L-alanyl-gamma-D-glutamyl-L-lysyl-D-alanyl-D-alanine => Undecaprenyl-diphospho-N-acetylmuramoyl-(N-acetylglucosamine)-L-alanyl-D-isoglutaminyl-L-lysyl-D-alanyl-D-alanine. ATP + Undecaprenyl-diphospho-N-acetylmuramoyl-(N-acetylglucosamine)-L-alanyl-gamma-D-glutamyl-L-lysyl-D-alanyl-D-alanine + Ammonia <=> ADP + Orthophosphate + Undecaprenyl-diphospho-N-acetylmuramoyl-(N-acetylglucosamine)-L-alanyl-D-isoglutaminyl-L-lysyl-D-alanyl-D-alanine (R05030, EC 6.3.5.13). Catalysed by lipid II isoglutaminyl synthase (glutamine-hydrolysing): MNY58_04770; lipid II isoglutaminyl synthase (glutamine-hydrolysing): MNY58_04765.
- Undecaprenyl-diphospho-N-acetylmuramoyl-(N-acetylglucosamine)-L-alanyl-D-isoglutaminyl-L-lysyl-D-alanyl-D-alanine => Undecaprenyl-diphospho-N-acetylmuramoyl-(N-acetylglucosamine)-L-alanyl-D-isoglutaminyl-L-lysyl-(glycyl)-D-alanyl-D-alanine. Glycyl-tRNA(Gly) + Undecaprenyl-diphospho-N-acetylmuramoyl-(N-acetylglucosamine)-L-alanyl-D-isoglutaminyl-L-lysyl-D-alanyl-D-alanine <=> tRNA(Gly) + Undecaprenyl-diphospho-N-acetylmuramoyl-(N-acetylglucosamine)-L-alanyl-D-isoglutaminyl-L-lysyl-(glycyl)-D-alanyl-D-alanine (R08776, EC 2.3.2.16). Catalysed by peptidoglycan pentaglycine glycine transferase (the first glycine): MNY58_03480.
- Undecaprenyl-diphospho-N-acetylmuramoyl-(N-acetylglucosamine)-L-alanyl-D-isoglutaminyl-L-lysyl-(glycyl)-D-alanyl-D-alanine => Undecaprenyl-diphospho-N-acetylmuramoyl-(N-acetylglucosamine)-L-alanyl-D-isoglutaminyl-L-lysyl-(glycyl)3-D-alanyl-D-alanine. 2 Glycyl-tRNA(Gly) + Undecaprenyl-diphospho-N-acetylmuramoyl-(N-acetylglucosamine)-L-alanyl-D-isoglutaminyl-L-lysyl-(glycyl)-D-alanyl-D-alanine <=> 2 tRNA(Gly) + Undecaprenyl-diphospho-N-acetylmuramoyl-(N-acetylglucosamine)-L-alanyl-D-isoglutaminyl-L-lysyl-(glycyl)3-D-alanyl-D-alanine (R08777, EC 2.3.2.17). Catalysed by peptidoglycan pentaglycine glycine transferase (the second and third glycine): MNY58_07660.
- Undecaprenyl-diphospho-N-acetylmuramoyl-(N-acetylglucosamine)-L-alanyl-D-isoglutaminyl-L-lysyl-(glycyl)3-D-alanyl-D-alanine => Undecaprenyl-diphospho-N-acetylmuramoyl-(N-acetylglucosamine)-L-alanyl-D-isoglutaminyl-L-lysyl-(glycyl)5-D-alanyl-D-alanine. 2 Glycyl-tRNA(Gly) + Undecaprenyl-diphospho-N-acetylmuramoyl-(N-acetylglucosamine)-L-alanyl-D-isoglutaminyl-L-lysyl-(glycyl)3-D-alanyl-D-alanine <=> 2 tRNA(Gly) + Undecaprenyl-diphospho-N-acetylmuramoyl-(N-acetylglucosamine)-L-alanyl-D-isoglutaminyl-L-lysyl-(glycyl)5-D-alanyl-D-alanine (R08778, EC 2.3.2.18). Catalysed by peptidoglycan pentaglycine glycine transferase (the fourth and fifth glycine): MNY58_07655.
- UDP-N-acetylmuramoyl-L-alanyl-gamma-D-glutamyl-meso-2,6-diaminopimelate + D-Alanyl-D-alanine => UDP-N-acetylmuramoyl-L-alanyl-D-glutamyl-6-carboxy-L-lysyl-D-alanyl-D-alanine. ATP + UDP-N-acetylmuramoyl-L-alanyl-gamma-D-glutamyl-meso-2,6-diaminopimelate + D-Alanyl-D-alanine <=> ADP + Orthophosphate + UDP-N-acetylmuramoyl-L-alanyl-D-glutamyl-6-carboxy-L-lysyl-D-alanyl-D-alanine (R04617, EC 6.3.2.10). Catalysed by UDP-N-acetylmuramoyl-tripeptide--D-alanyl-D-alanine ligase: MNY58_04280.
- UDP-N-acetylmuramoyl-L-alanyl-D-glutamyl-6-carboxy-L-lysyl-D-alanyl-D-alanine + di-trans,poly-cis-Undecaprenyl phosphate => Undecaprenyl-diphospho-N-acetylmuramoyl-L-alanyl-D-glutamyl-meso-2,6-diaminopimeloyl-D-alanyl-D-alanine. UDP-N-acetylmuramoyl-L-alanyl-D-glutamyl-6-carboxy-L-lysyl-D-alanyl-D-alanine + di-trans,poly-cis-Undecaprenyl phosphate <=> UMP + Undecaprenyl-diphospho-N-acetylmuramoyl-L-alanyl-D-glutamyl-meso-2,6-diaminopimeloyl-D-alanyl-D-alanine (R05630, EC 2.7.8.13). Catalysed by phospho-N-acetylmuramoyl-pentapeptide-transferase: mraY.
- Undecaprenyl-diphospho-N-acetylmuramoyl-L-alanyl-D-glutamyl-meso-2,6-diaminopimeloyl-D-alanyl-D-alanine => Undecaprenyl-diphospho-N-acetylmuramoyl-(N-acetylglucosamine)-L-alanyl-D-glutamyl-meso-2,6-diaminopimeloyl-D-alanyl-D-alanine. Undecaprenyl-diphospho-N-acetylmuramoyl-L-alanyl-D-glutamyl-meso-2,6-diaminopimeloyl-D-alanyl-D-alanine + UDP-N-acetyl-alpha-D-glucosamine <=> Undecaprenyl-diphospho-N-acetylmuramoyl-(N-acetylglucosamine)-L-alanyl-D-glutamyl-meso-2,6-diaminopimeloyl-D-alanyl-D-alanine + UDP (R05032, EC 2.4.1.227). Catalysed by UDP-N-acetylglucosamine--N-acetylmuramyl-(pentapeptide) pyrophosphoryl-undecaprenol N-acetylglucosamine transferase: MNY58_07385.
- UDP-N-acetyl-3-(1-carboxyvinyl)-D-glucosamine => UDP-N-acetylmuramate. UDP-N-acetylmuramate + NADP+ <=> UDP-N-acetyl-3-(1-carboxyvinyl)-D-glucosamine + NADPH + H+ (R03192, EC 1.3.1.98). Catalysed by UDP-N-acetylmuramate dehydrogenase: murB.
- D-Alanine <=> D-Alanyl-D-alanine. ATP + 2 D-Alanine <=> ADP + Orthophosphate + D-Alanyl-D-alanine (R01150, EC 6.3.2.4). Catalysed by D-alanine-D-alanine ligase: MNY58_04275.
- di-trans,poly-cis-Undecaprenol => di-trans,poly-cis-Undecaprenyl phosphate. ATP + di-trans,poly-cis-Undecaprenol <=> ADP + di-trans,poly-cis-Undecaprenyl phosphate (R05626, EC 2.7.1.66). Catalysed by undecaprenol kinase: MNY58_06695.
- trans,trans-Farnesyl diphosphate => di-trans,poly-cis-Undecaprenyl diphosphate. trans,trans-Farnesyl diphosphate + 8 Isopentenyl diphosphate <=> di-trans,poly-cis-Undecaprenyl diphosphate + 8 Diphosphate (R06447, EC 2.5.1.31). Catalysed by undecaprenyl diphosphate synthase: MNY58_08305.
- di-trans,poly-cis-Undecaprenyl diphosphate => di-trans,poly-cis-Undecaprenyl phosphate. di-trans,poly-cis-Undecaprenyl diphosphate + H2O <=> di-trans,poly-cis-Undecaprenyl phosphate + Orthophosphate (R05627, EC 3.6.1.27). Catalysed by undecaprenyl-diphosphatase: MNY58_11000.

Other genes on the map
- MNY58_07250: penicillin-binding protein [K05366; EC 2.4.99.28, 3.4.16.4]
- MNY58_09020: FtsW/RodA/SpoVE family cell cycle protein [K03588; EC 2.4.99.28]
- MNY58_04270: rod shape-determining protein RodA [K05837; EC 2.4.99.28]
- pbp4 (MNY58_11205): penicillin-binding protein PBP4 [K07258; EC 3.4.16.4]
- MNY58_04695: M15 family metallopeptidase [K07260; EC 3.4.17.14]
- MNY58_05930: transglycosylase domain-containing protein [K12551; EC 2.4.99.28]
- sgtB (MNY58_04850): monofunctional peptidoglycan glycosyltransferase SgtB [K04478; EC 2.4.99.28]
- MNY58_08720: penicillin-binding protein [K12552; EC 3.4.-.-]
- MNY58_06780: penicillin-binding protein 2 [K12553; EC 3.4.-.-]
- mecC (MNY58_00150): PBP2a family beta-lactam-resistant peptidoglycan transpeptidase MecC [K02545; EC 3.4.16.4]
